Pathway: Monobactam biosynthesis - Syntrophomonas wolfei
KEGG pathway swo00261
Organism: Syntrophomonas wolfei (Prokaryotes > Bacteria > Clostridia > Syntrophomonas)
Genes are placed on KEGG's reference pathway by orthology. The organism may not use every step.
Class: Metabolism > Biosynthesis of other secondary metabolites

Monobactams are beta-lactam antibiotics containing a monocyclic beta-lactam nucleus, which is structurally different from penicillin and cephalosporin core structures with another fused ring. This diagram shows biosynthesis of nocardicin A, a naturally occurring monobactam, via the pentapeptide formed by condensation of L-4-hydroxyphenylglycine (L-pHPG), L-arginine and L-serine. Other naturally occurring monobactams are also shown but the biosynthetic pathway is not yet fully characterized. Sulfazecin and other 3-aminomonobactamic acid derivatives are derived from serine or threonine, and tabtoxinine-beta-lactam is a phytotoxin. Aztreonam, a synthetic monobactam originally isolated as SQ 26,180 from Chromobacterium violaceum, is the first clinically used monobactam.

Reactions:
- L-Aspartate => 4-Phospho-L-aspartate. ATP + L-Aspartate <=> ADP + 4-Phospho-L-aspartate (R00480, EC 2.7.2.4). Catalysed by aspartate kinase: Swol_1317.
- Pyruvate + L-Aspartate 4-semialdehyde => (2S,4S)-4-Hydroxy-2,3,4,5-tetrahydrodipicolinate. L-Aspartate 4-semialdehyde + Pyruvate <=> (2S,4S)-4-Hydroxy-2,3,4,5-tetrahydrodipicolinate + H2O (R10147, EC 4.3.3.7). Catalysed by 4-hydroxy-tetrahydrodipicolinate synthase: Swol_1269.
- (2S,4S)-4-Hydroxy-2,3,4,5-tetrahydrodipicolinate => 2,3,4,5-Tetrahydrodipicolinate. 2,3,4,5-Tetrahydrodipicolinate + NAD+ + H2O <=> (2S,4S)-4-Hydroxy-2,3,4,5-tetrahydrodipicolinate + NADH + H+ (R04198, EC 1.17.1.8). Catalysed by 4-hydroxy-tetrahydrodipicolinate reductase: Swol_1273.
- (2S,4S)-4-Hydroxy-2,3,4,5-tetrahydrodipicolinate => 2,3,4,5-Tetrahydrodipicolinate. 2,3,4,5-Tetrahydrodipicolinate + NADP+ + H2O <=> (2S,4S)-4-Hydroxy-2,3,4,5-tetrahydrodipicolinate + NADPH + H+ (R04199, EC 1.17.1.8). Catalysed by 4-hydroxy-tetrahydrodipicolinate reductase: Swol_1273.

Other genes on the map:
- Swol_1270: aspartate semialdehyde dehydrogenase [K00133; EC 1.2.1.11]
